MapMan bin: Protein biosynthesis > ribosome biogenesis > small ribosomal subunit (SSU) > SSU proteome > component RPS26
Species: Populus trichocarpa
Database: MapMan bin assignment (PLAZA 5.0)
Identifier: 17.1.3.1.27
Parent bin: Protein biosynthesis > ribosome biogenesis > small ribosomal subunit (SSU) > SSU proteome

Genes assigned to this bin (2):
- LOC7455228 (40S ribosomal protein S26-3)
- LOC7477757 (40S ribosomal protein S26-3)
